One subsystem of EMBL GEMs Aidingimonas halophila DSM 19219, a genome-scale metabolic model of Aidingimonas halophila DSM 19219: 24 reactions and 24 genes.
The model file names no subsystems; reactions are grouped by the subsystem or pathway that their identifiers have in BiGG, VMH, KEGG or MetaCyc, so a group may be only a fragment of its pathway.

1. Adenylosuccinate synthase, EC 6.3.4.4
   L-Aspartate + GTP + IMP → N6-(1,2-Dicarboxyethyl)-AMP + GDP + 2 H+ + Phosphate  (cytosol)
   Genes: WP_092567674.1

2. Adenylsuccinate lyase, EC 4.3.2.2
   N6-(1,2-Dicarboxyethyl)-AMP ⇌ AMP + Fumarate  (cytosol)
   Genes: WP_092570917.1

3. Adenylosuccinate lyase, EC 4.3.2.2
   (S)-2-[5-Amino-1-(5-phospho-D-ribosyl)imidazole-4-carboxamido]succinate ⇌ 5-Amino-1-(5-Phospho-D-ribosyl)imidazole-4-carboxamide + Fumarate  (cytosol)
   Genes: WP_092570917.1

4. Phosphoribosylaminoimidazolecarboxamide formyltransferase, EC 2.1.2.3
   10-Formyltetrahydrofolate + 5-Amino-1-(5-Phospho-D-ribosyl)imidazole-4-carboxamide ⇌ 5-Formamido-1-(5-phospho-D-ribosyl)imidazole-4-carboxamide + 5,6,7,8-Tetrahydrofolate  (cytosol)
   Genes: WP_092569434.1

5. IMP cyclohydrolase, EC 3.5.4.10
   H2O + IMP ⇌ 5-Formamido-1-(5-phospho-D-ribosyl)imidazole-4-carboxamide  (cytosol)
   Genes: WP_092569434.1

6. Phosphoribosylglycinamide formyltransferase, EC 2.1.2.2
   10-Formyltetrahydrofolate + N1-(5-Phospho-D-ribosyl)glycinamide ⇌ N2-Formyl-N1-(5-phospho-D-ribosyl)glycinamide + H+ + 5,6,7,8-Tetrahydrofolate  (cytosol)
   Genes: WP_092569460.1

7. Phosphoribosylformylglycinamidine synthase, EC 6.3.5.3
   ATP + N2-Formyl-N1-(5-phospho-D-ribosyl)glycinamide + L-Glutamine + H2O → ADP + 2-(Formamido)-N1-(5-phospho-D-ribosyl)acetamidine + L-Glutamate + H+ + Phosphate  (cytosol)
   Genes: WP_092568309.1

8. Phosphoribosylaminoimidazole synthase, EC 6.3.3.1
   ATP + 2-(Formamido)-N1-(5-phospho-D-ribosyl)acetamidine → ADP + 5-amino-1-(5-phospho-D-ribosyl)imidazole + 2 H+ + Phosphate  (cytosol)
   Genes: WP_092569461.1

9. Phosphoribosylaminoimidazole carboxylase, EC 6.3.4.18
   5-amino-1-(5-phospho-D-ribosyl)imidazole + ATP + Bicarbonate → 5-phosphoribosyl-5-carboxyaminoimidazole + ADP + H+ + Phosphate  (cytosol)
   Genes: WP_092570062.1

10. Phosphoribosylaminoimidazole carboxylase (mutase rxn), EC 5.4.99.18
   5-amino-1-(5-phospho-D-ribosyl)imidazole-4-carboxylate ⇌ 5-phosphoribosyl-5-carboxyaminoimidazole  (cytosol)
   Genes: WP_092568024.1 or WP_092570062.1

11. Aspartate carbamoyltransferase, EC 2.1.3.2
   L-Aspartate + Carbamoyl phosphate → N-Carbamoyl-L-aspartate + H+ + Phosphate  (cytosol)
   Genes: WP_092568867.1

12. Dihydroorotase, EC 3.5.2.3
   (S)-Dihydroorotate + H2O ⇌ N-Carbamoyl-L-aspartate + H+  (cytosol)
   Genes: WP_092568658.1 or WP_092568867.1 or WP_092568886.1 or WP_092571696.1

13. CTP synthase (glutamine), EC 6.3.4.2
   ATP + L-Glutamine + H2O + UTP → ADP + CTP + L-Glutamate + 2 H+ + Phosphate  (cytosol)
   Genes: WP_092568438.1

14. Dihydoorotic acid dehydrogenase (quinone8)
   (S)-Dihydroorotate + Ubiquinone-8 → Orotate + Ubiquinol-8  (cytosol)
   Genes: WP_092570952.1

15. Orotate phosphoribosyltransferase, EC 2.4.2.10
   Orotidine 5'-phosphate + Diphosphate ⇌ Orotate + 5-Phospho-alpha-D-ribose 1-diphosphate  (cytosol)
   Genes: WP_092568710.1

16. Glutamine phosphoribosyldiphosphate amidotransferase, EC 2.4.2.14
   L-Glutamine + H2O + 5-Phospho-alpha-D-ribose 1-diphosphate → L-Glutamate + Diphosphate + 5-Phospho-beta-D-ribosylamine  (cytosol)
   Genes: WP_092570472.1

17. Phosphoribosylglycinamide synthase, EC 6.3.4.13
   ATP + Glycine + 5-Phospho-beta-D-ribosylamine ⇌ ADP + N1-(5-Phospho-D-ribosyl)glycinamide + H+ + Phosphate  (cytosol)
   Genes: WP_092568241.1

18. Dihydroorotic acid (menaquinone-8)
   (S)-Dihydroorotate + Menaquinone 8 → Menaquinol 8 + Orotate  (cytosol)
   Genes: WP_092570952.1

19. Dihydoorotic acid dehydrogenase  irreversible, EC 1.3.99.11
   (S)-Dihydroorotate + O2 → Hydrogen peroxide + Orotate  (cytosol)
   Genes: WP_092570952.1

20. IMP dehydrogenase, EC 1.1.1.205
   H2O + IMP + NAD+ → H+ + NADH + Xanthosine 5'-phosphate  (cytosol)
   Genes: WP_092567633.1 or WP_092568204.1 or WP_092568382.1

21. GMP synthase, EC 6.3.5.2
   ATP + Ammonium + Xanthosine 5'-phosphate → AMP + GMP + 2 H+ + Diphosphate  (cytosol)
   Genes: WP_092569044.1

22. GMP synthase, EC 6.3.5.2
   ATP + L-Glutamine + H2O + Xanthosine 5'-phosphate → AMP + L-Glutamate + GMP + 2 H+ + Diphosphate  (cytosol)
   Genes: WP_092568381.1 or WP_092569044.1

23. Orotidine-5'-phosphate decarboxylase, EC 4.1.1.23
   H+ + Orotidine 5'-phosphate → CO2 + UMP  (cytosol)
   Genes: WP_092572136.1

24. Phosphoribosylaminoimidazolesuccinocarboxamide synthase, EC 6.3.2.6
   5-amino-1-(5-phospho-D-ribosyl)imidazole-4-carboxylate + L-Aspartate + ATP → (S)-2-[5-Amino-1-(5-phospho-D-ribosyl)imidazole-4-carboxamido]succinate + ADP + H+ + Phosphate  (cytosol)
   Genes: WP_092568296.1

Genes: WP_092570917.1, WP_092567674.1, WP_092569434.1, WP_092570062.1, WP_092568024.1, WP_092568867.1, WP_092568438.1, WP_092570952.1, WP_092568658.1, WP_092568886.1, WP_092571696.1, WP_092569460.1, WP_092570472.1, WP_092569044.1, WP_092568381.1, WP_092567633.1, WP_092568204.1, WP_092568382.1, WP_092572136.1, WP_092568710.1, WP_092568241.1, WP_092569461.1, WP_092568296.1, WP_092568309.1

Subsystem: Purine and Pyrimidine Biosynthesis